Phytohormone action > cytokinin > conjugation and degradation > cytokinin dehydrogenase
Zostera marina, MapMan bin assignment (PLAZA 5.0)

Identifier: 11.4.3.2
Parent bin: Phytohormone action > cytokinin > conjugation and degradation

Genes assigned to this bin (5):
Zosma03g25600 Zosma01g35790 Zosma04g10910 Zosma02g25760 Zosma05g14080
